L-phenylalanine degradation in Photobacterium proteolyticum

Class: Amino-acid degradation. Proteins placed by automatic annotation (unreviewed entries).

Sub-pathway: acetoacetate and fumarate from L-phenylalanine
Step 1 of 6: phenylalanine 4-monooxygenase (EC 1.14.16.1). Genes: BIT28_08835 (A0A1Q9GII9)
  (6R)-L-erythro-5,6,7,8-tetrahydrobiopterin + L-phenylalanine + O2 = (4aS,6R)-4a-hydroxy-L-erythro-5,6,7,8-tetrahydrobiopterin + L-tyrosine [RHEA:20273]
